Poly-(R)-3-hydroxybutanoate biosynthesis in Alkalicoccobacillus porphyridii

Class: Biopolymer metabolism. Proteins placed by automatic annotation (unreviewed entries).

Member. Genes: phaC (FN960_09365, A0A553ZZG9)
  (3R)-3-hydroxybutanoyl-CoA + [(3R)-hydroxybutanoate](n) = [(3R)-hydroxybutanoate](n+1) + CoA [RHEA:15405]
